Organism: Pan paniscus
Source: Rat Genome Database Pathway Ontology annotations
Evidence codes: ISO sequence orthology

Genes annotated directly (1):
- G6PC1 (glucose-6-phosphatase catalytic subunit 1): ISO PMID:8865366

Pathway: altered galactose metabolic pathway
Those pathways of galactose metabolism that deviate from what their normal course should be. An aberrant galactose metabolic pathways, alone or in combination with other pathways underlies various diseases. One example is the involvement of aberrant galactose catabolism in cancer.
Identifier: PW:0000306
Parent terms: is a galactose metabolic pathway; is a altered carbohydrate metabolic pathway
